EMBL GEMs Lactobacillus vini DSM 20605: Cysteine Metabolism
Organism: Lactobacillus vini DSM 20605
10 reactions and 7 genes.
The model file names no subsystems; reactions are grouped by the subsystem or pathway that their identifiers have in BiGG, VMH, KEGG or MetaCyc, so a group may be only a fragment of its pathway.

- Cys-Gly + H2O => L-Cysteine + Glycine in the cytosol. Alanyl aminopeptidase (cys-gly) (EC 3.4.13.18), no gene assigned.
- O-Acetyl-L-serine + Reduced thioredoxin + Thiosulfate <=> Acetate + L-Cysteine + H+ + Sulfite + Oxidized thioredoxin in the cytosol. Cysteine synthase  Thiosulfate (EC 2.5.1.47, 2.5.1.49, 4.2.99.8), encoded by WP_010580631.1.
- L-Cysteine + H2O => Hydrogen sulfide + Ammonium + Pyruvate in the cytosol. Cysteine Desulfhydrase (EC 4.4.1.8), encoded by WP_010580321.1.
- O-Acetyl-L-serine + Hydrogen sulfide => Acetate + L-Cysteine + H+ in the cytosol. Cysteine synthase (EC 2.5.1.65), encoded by WP_010580322.1 or WP_010580631.1 or WP_010580970.1.
- O-Acetyl-L-serine + Hydrogen sulfide => Acetate + L-Cysteine in the cytosol. Cysteine synthase (EC 2.5.1.47, 2.5.1.65), encoded by WP_010580631.1.
- H2O + Adenosine 3',5'-bisphosphate => AMP + Phosphate in the cytosol. 3',5'-bisphosphate nucleotidase (EC 3.1.3.7), no gene assigned.
- ATP + GTP + H2O + Sulfate => Adenosine 5'-phosphosulfate + GDP + Phosphate + Diphosphate in the cytosol. Sulfate adenyltransferase (EC 2.7.7.4), encoded by WP_010581131.1.
- Adenosine 5'-phosphosulfate + ATP => ADP + H+ + 3'-Phosphoadenylyl sulfate in the cytosol. Adenylyl-sulfate kinase (EC 2.7.1.25), encoded by WP_010579465.1.
- Acetyl-CoA + L-Serine <=> O-Acetyl-L-serine + Coenzyme A in the cytosol. Serine O-acetyltransferase (EC 2.3.1.30), encoded by WP_010580886.1.
- O-Acetyl-L-serine + Thiosulfate => Acetate + S-Sulfo-L-cysteine in the cytosol. O-acetyl-L-serine sulfhydrylase (EC 2.5.1.47), encoded by WP_010580631.1.

Genes: WP_010579465.1, WP_010580631.1, WP_010580321.1, WP_010580322.1, WP_010580970.1, WP_010581131.1, WP_010580886.1